GMP biosynthesis in Solitalea longa

Class: Purine metabolism. Proteins placed by automatic annotation (unreviewed entries).

Sub-pathway: GMP from XMP (L-Gln route)
Step 1 of 1: GMP synthase (glutamine-hydrolyzing) (EC 6.3.5.2). Genes: guaA (C3K47_16345, A0A2S4ZXR5)
  XMP + L-glutamine + ATP + H2O = GMP + L-glutamate + AMP + diphosphate + 2 H(+) [RHEA:11680]
